Organism: Veillonella dispar ATCC 17748
Category: Metabolite Pathway / Metabolic
Propagated by homology from SMP0000819

Description:
The fatty acid elongation pathway shows an elongation cycle of an acyl-ACP chain by adding two carbons. Acetoacetyl-acp is produced from interaction of 3-oxoacyl-acp synthase 3 with malonyl-acp and Acetyl-CoA, and then Acetoacetyl-acp produce a 3-oxoacyl acp spontaneously. 3-oxoacyl acp will undergo the cycles of the elongation. The first step is converting the oxoacyl acp into a (3R) 3-hydroxyacyl(acp) through a 3-oxoacyl[acp] reductase.This second step converts the hydroxyacyl into a trans 2 enoyl acp through a protein complex conformed of a hydroxomyristoyl dehydratase and a hydroxydecanoyl dehydratase. The third step can be reached through two different reactions with a enoyl-acp reductase, involving NADPH or NADH. This leads to the production of a 2,3,4-saturated fatty acyl acp. For the final step the 2,3,4 fatty acyl acp is turned into a oxoacyl acp through a 3-oxoacyl acp synthase protein complex. The products of multiple of the elongation cycle are phospholipids, lipoproteins (saturated fatty acids), lauric and other fatty acid-containing compounds.

Proteins:
Methylmalonyl-CoA decarboxylase; Pyruvate carboxylase; Decarboxylase ; Malonyl CoA-acyl carrier protein transacylase; 3-oxoacyl-[acyl-carrier-protein] reductase; 3-hydroxyacyl-[acyl-carrier-protein] dehydratase FabZ; Pyruvate dehydrogenase; 3-oxoacyl-[acyl-carrier-protein] synthase 2

Genes in the diagram:
mmdA, pyc, gcdC, fabD, fabH, fabG, fabZ

Compounds and other labels in the diagram:
(3R)-3-Hydroxyacyl-[acyl-carrier protein] ; 2,3,4-saturated fatty acyl-[acp] ; 3-Oxoacyl-[acyl-carrier protein]; acetoacetyl-[acp]; Acetyl-CoA; Adenosine diphosphate; Adenosine triphosphate; a holo-[acyl-carrier protein]; a malonyl-[acp]; Carbon dioxide; Coenzyme A; Fatty acid; Glutaconyl-CoA; Hydrogen carbonate; Hydrogen Ion; Malonyl-CoA; NAD; NADH; NADP; NADPH; Phosphate; trans-2-enoyl-[acyl-carrier protein]; Water

Reactions among these elements:
1. 3-Oxoacyl-[acyl-carrier protein] + Hydrogen Ion + NADPH => NADP + (3R)-3-Hydroxyacyl-[acyl-carrier protein] ; catalyst: 3-oxoacyl-[acyl-carrier-protein] reductase
2. 3-Oxoacyl-[acyl-carrier protein] + NADPH + Hydrogen Ion => (3R)-3-Hydroxyacyl-[acyl-carrier protein]  + NADPH; catalyst: 3-oxoacyl-[acyl-carrier-protein] reductase

Pathway: Fatty Acid Elongation (Saturated) (SMP0390285)